One subsystem of EMBL GEMs Pseudacidovorax intermedius NS331, a genome-scale metabolic model of Pseudacidovorax intermedius NS331: 154 reactions and 119 genes (part 1 of 2).
The model file names no subsystems; reactions are grouped by the subsystem or pathway that their identifiers have in BiGG, VMH, KEGG or MetaCyc, so a group may be only a fragment of its pathway.

1. 2-Acyl-sn-glycero-3-phosphatidate (n-C12:0) transporter via facilitated diffusion (periplasm)
   2-dodecanoyl-sn-glycerol 3-phosphate [periplasm] -> 2-dodecanoyl-sn-glycerol 3-phosphate [cytosol]
   Genes: WP_058643882.1 or WP_082702456.1

2. 2-Acyl-sn-glycero-3-phosphatidate (n-C14:0) transporter via facilitated diffusion (periplasm)
   2-tetradecanoyl-sn-glycerol 3-phosphate [periplasm] -> 2-tetradecanoyl-sn-glycerol 3-phosphate [cytosol]
   Genes: WP_058643882.1 or WP_082702456.1

3. 2-Acyl-sn-glycero-3-phosphatidate (n-C14:1) transporter via facilitated diffusion (periplasm)
   2-tetradec-7-enoyl-sn-glycerol 3-phosphate [periplasm] -> 2-tetradec-7-enoyl-sn-glycerol 3-phosphate [cytosol]
   Genes: WP_058643882.1 or WP_082702456.1

4. 2-Acyl-sn-glycero-3-phosphatidate (n-C16:0) transporter via facilitated diffusion (periplasm)
   2-hexadecanoyl-sn-glycerol 3-phosphate [periplasm] -> 2-hexadecanoyl-sn-glycerol 3-phosphate [cytosol]
   Genes: WP_058643882.1 or WP_082702456.1

5. 2-Acyl-sn-glycero-3-phosphatidate (n-C16:1) transporter via facilitated diffusion (periplasm)
   2-hexadec-9-enoyl-sn-glycerol 3-phosphate [periplasm] -> 2-hexadec-9-enoyl-sn-glycerol 3-phosphate [cytosol]
   Genes: WP_058643882.1 or WP_082702456.1

6. 2-Acyl-sn-glycero-3-phosphatidate (n-C18:0) transporter via facilitated diffusion (periplasm)
   2-octadecanoyl-sn-glycerol 3-phosphate [periplasm] -> 2-octadecanoyl-sn-glycerol 3-phosphate [cytosol]
   Genes: WP_058643882.1 or WP_082702456.1

7. 2-Acyl-sn-glycero-3-phosphatidate (n-C18:1) transporter via facilitated diffusion (periplasm)
   2-octadec-11-enoyl-sn-glycerol 3-phosphate [periplasm] -> 2-octadec-11-enoyl-sn-glycerol 3-phosphate [cytosol]
   Genes: WP_058643882.1 or WP_082702456.1

8. 2-Acyl-sn-glycero-3-phosphoethanolamine (n-C12:0) transporter via facilitated diffusion (periplasm)
   2-Acyl-sn-glycero-3-phosphoethanolamine (n-C12:0) [periplasm] -> 2-Acyl-sn-glycero-3-phosphoethanolamine (n-C12:0) [cytosol]
   Genes: WP_058643882.1 or WP_082702456.1

9. 2-Acyl-sn-glycero-3-phosphoethanolamine (n-C14:0) transporter via facilitated diffusion (periplasm)
   2-Acyl-sn-glycero-3-phosphoethanolamine (n-C14:0) [periplasm] -> 2-Acyl-sn-glycero-3-phosphoethanolamine (n-C14:0) [cytosol]
   Genes: WP_058643882.1 or WP_082702456.1

10. 2-Acyl-sn-glycero-3-phosphoethanolamine (n-C14:1) transporter via facilitated diffusion (periplasm)
   2-Acyl-sn-glycero-3-phosphoethanolamine (n-C14:1) [periplasm] -> 2-Acyl-sn-glycero-3-phosphoethanolamine (n-C14:1) [cytosol]
   Genes: WP_058643882.1 or WP_082702456.1

11. 2-Acyl-sn-glycero-3-phosphoethanolamine (n-C16:0) transporter via facilitated diffusion (periplasm)
   2-Acyl-sn-glycero-3-phosphoethanolamine (n-C16:0) [periplasm] -> 2-Acyl-sn-glycero-3-phosphoethanolamine (n-C16:0) [cytosol]
   Genes: WP_058643882.1 or WP_082702456.1

12. 2-Acyl-sn-glycero-3-phosphoethanolamine (n-C16:1) transporter via facilitated diffusion (periplasm)
   2-Acyl-sn-glycero-3-phosphoethanolamine (n-C16:1) [periplasm] -> 2-Acyl-sn-glycero-3-phosphoethanolamine (n-C16:1) [cytosol]
   Genes: WP_058643882.1 or WP_082702456.1

13. 2-Acyl-sn-glycero-3-phosphoethanolamine (n-C18:0) transporter via facilitated diffusion (periplasm)
   2-Acyl-sn-glycero-3-phosphoethanolamine (n-C18:0) [periplasm] -> 2-Acyl-sn-glycero-3-phosphoethanolamine (n-C18:0) [cytosol]
   Genes: WP_058643882.1 or WP_082702456.1

14. 2-Acyl-sn-glycero-3-phosphoethanolamine (n-C18:1) transporter via facilitated diffusion (periplasm)
   2-Acyl-sn-glycero-3-phosphoethanolamine (n-C18:1) [periplasm] -> 2-Acyl-sn-glycero-3-phosphoethanolamine (n-C18:1) [cytosol]
   Genes: WP_058643882.1 or WP_082702456.1

15. 2-Acyl-sn-glycero-3-phosphoglycerol (n-C12:0) transporter via facilitated diffusion (periplasm)
   2-Acyl-sn-glycero-3-phosphoglycerol (n-C12:0) [periplasm] -> 2-Acyl-sn-glycero-3-phosphoglycerol (n-C12:0) [cytosol]
   Genes: WP_058643882.1 or WP_082702456.1

16. 2-Acyl-sn-glycero-3-phosphoglycerol (n-C14:0) transporter via facilitated diffusion (periplasm)
   2-Acyl-sn-glycero-3-phosphoglycerol (n-C14:0) [periplasm] -> 2-Acyl-sn-glycero-3-phosphoglycerol (n-C14:0) [cytosol]
   Genes: WP_058643882.1 or WP_082702456.1

17. 2-Acyl-sn-glycero-3-phosphoglycerol (n-C14:1) transporter via facilitated diffusion (periplasm)
   2-Acyl-sn-glycero-3-phosphoglycerol (n-C14:1) [periplasm] -> 2-Acyl-sn-glycero-3-phosphoglycerol (n-C14:1) [cytosol]
   Genes: WP_058643882.1 or WP_082702456.1

18. 2-Acyl-sn-glycero-3-phosphoglycerol (n-C16:0) transporter via facilitated diffusion (periplasm)
   2-Acyl-sn-glycero-3-phosphoglycerol (n-C16:0) [periplasm] -> 2-Acyl-sn-glycero-3-phosphoglycerol (n-C16:0) [cytosol]
   Genes: WP_058643882.1 or WP_082702456.1

19. 2-Acyl-sn-glycero-3-phosphoglycerol (n-C16:1) transporter via facilitated diffusion (periplasm)
   2-Acyl-sn-glycero-3-phosphoglycerol (n-C16:1) [periplasm] -> 2-Acyl-sn-glycero-3-phosphoglycerol (n-C16:1) [cytosol]
   Genes: WP_058643882.1 or WP_082702456.1

20. 2-Acyl-sn-glycero-3-phosphoglycerol (n-C18:0) transporter via facilitated diffusion (periplasm)
   2-Acyl-sn-glycero-3-phosphoglycerol (n-C18:0) [periplasm] -> 2-Acyl-sn-glycero-3-phosphoglycerol (n-C18:0) [cytosol]
   Genes: WP_058643882.1 or WP_082702456.1

21. 2-Acyl-sn-glycero-3-phosphoglycerol (n-C18:1) transporter via facilitated diffusion (periplasm)
   2-Acyl-sn-glycero-3-phosphoglycerol (n-C18:1) [periplasm] -> 2-Acyl-sn-glycero-3-phosphoglycerol (n-C18:1) [cytosol]
   Genes: WP_058643882.1 or WP_082702456.1

22. 2DHGLCNkt tpp
   H+ [periplasm] + 2-Dehydro-D-gluconate [periplasm] -> H+ [cytosol] + 2-Dehydro-D-gluconate [cytosol]

23. 4 hydroxyphenylacetate transport in via proton symport periplasm
   H+ [periplasm] + 4-Hydroxyphenylacetate [periplasm] -> H+ [cytosol] + 4-Hydroxyphenylacetate [cytosol]
   Genes: WP_058642791.1 or WP_058643189.1 or WP_058643997.1

24. Acetate reversible transport via proton symport (periplasm)
   Acetate [periplasm] + H+ [periplasm] <-> Acetate [cytosol] + H+ [cytosol]
   Genes: WP_058642518.1

25. Adenine transport via proton symport (reversible) (periplasm)
   Adenine [periplasm] + H+ [periplasm] <-> Adenine [cytosol] + H+ [cytosol]
   Genes: WP_058641312.1

26. Adenosine transport in via proton symport (periplasm)
   Adenosine [periplasm] + H+ [periplasm] <-> Adenosine [cytosol] + H+ [cytosol]

27. D-alanyl-D-alanine (DalaDala) transport via ABC system (periplasm)
   ATP [cytosol] + H2O [cytosol] + D-Alanyl-D-alanine [periplasm] -> ADP [cytosol] + D-Alanyl-D-alanine [cytosol] + H+ [cytosol] + Phosphate [cytosol]
   Genes: (WP_017762286.1 and WP_058641756.1 and WP_058641931.1 and WP_058642595.1 and WP_058642606.1) or (WP_058640333.1 and WP_058642593.1 and WP_058642595.1 and WP_058642604.1 and WP_058642606.1) or (WP_058641753.1 and WP_058641756.1 and WP_058642595.1 and WP_058642604.1 and WP_058642606.1)

28. Allantoin transport in via proton symport (periplasm)
   Allantoin [periplasm] + H+ [periplasm] <-> Allantoin [cytosol] + H+ [cytosol]
   Genes: WP_058642173.1

29. Arsenite transporter via sodium antiport (periplasm)
   Arsenite [cytosol] + Sodium [periplasm] -> Sodium [cytosol] + Arsenite [periplasm]
   Genes: WP_058643639.1

30. Arsenite efflux via ATP hydrolysis (periplasm), EC 3.6.3.16
   Arsenite [cytosol] + ATP [cytosol] + H2O [cytosol] -> ADP [cytosol] + H+ [cytosol] + Phosphate [cytosol] + Arsenite [periplasm]
   Genes: WP_058641405.1 or WP_058642960.1

31. L-aspartate transport via ABC system (periplasm), EC 3.6.3.21
   ATP [cytosol] + H2O [cytosol] + L-Aspartate [periplasm] -> ADP [cytosol] + L-Aspartate [cytosol] + H+ [cytosol] + Phosphate [cytosol]
   Genes: WP_058642493.1 and WP_058642494.1 and WP_058642495.1 and WP_058642496.1

32. Aspartate transport via proton symport (2 H) (periplasm)
   L-Aspartate [periplasm] + 2 H+ [periplasm] -> L-Aspartate [cytosol] + 2 H+ [cytosol]
   Genes: WP_058642518.1

33. Butanol transport via proton symport (periplasm)
   H+ [periplasm] + Butanol [periplasm] <-> H+ [cytosol] + Butanol [cytosol]

34. Butanesulfonate transport via ABC system (periplasm)
   ATP [cytosol] + H2O [cytosol] + Butanesulfonate [periplasm] -> ADP [cytosol] + Butanesulfonate [cytosol] + H+ [cytosol] + Phosphate [cytosol]
   Genes: (WP_058640174.1 and WP_058642587.1 and WP_058644077.1) or (WP_058641813.1 and WP_058641815.1 and WP_058643784.1) or (WP_058641813.1 and WP_058641918.1 and WP_058643784.1) or (WP_058643131.1 and WP_058643133.1 and WP_082702649.1)

35. Benzyl alcohol transport in via proton symport (periplasm)
   H+ [periplasm] + Benzyl alcohol [periplasm] -> H+ [cytosol] + Benzyl alcohol [cytosol]

36. Benzoate transport in via proton symport (periplasm)
   H+ [periplasm] + Benzoate [periplasm] -> H+ [cytosol] + Benzoate [cytosol]
   Genes: WP_058642518.1

37. L-Cysteinylglycine (Cys-Gly) transport via ABC system (periplasm)
   ATP [cytosol] + H2O [cytosol] + Cys-Gly [periplasm] -> ADP [cytosol] + Cys-Gly [cytosol] + H+ [cytosol] + Phosphate [cytosol]
   Genes: (WP_017762286.1 and WP_058641756.1 and WP_058641931.1 and WP_058642595.1 and WP_058642606.1) or (WP_058640333.1 and WP_058642593.1 and WP_058642595.1 and WP_058642604.1 and WP_058642606.1) or (WP_058641753.1 and WP_058641756.1 and WP_058642595.1 and WP_058642604.1 and WP_058642606.1)

38. CO2 transporter via diffusion (periplasm)
   CO2 [periplasm] <-> CO2 [cytosol]
   Genes: none (spontaneous)

39. Conyferyl alcohol transport via diffusion   periplasm
   Coniferol [periplasm] <-> Coniferol [cytosol]

40. L-carnitine outward transport (H+ antiport)
   L-Carnitine [periplasm] + H+ [periplasm] <-> L-Carnitine [cytosol] + H+ [cytosol]
   Genes: WP_058640413.1 or WP_058643922.1

41. Crotonobetaine transport via ABC system (periplasm)
   ATP [cytosol] + H2O [cytosol] + Crotonobetaine [periplasm] -> ADP [cytosol] + Crotonobetaine [cytosol] + H+ [cytosol] + Phosphate [cytosol]

42. Cronobetaine outward transport (H+ antiport)
   Crotonobetaine [periplasm] + H+ [periplasm] <-> Crotonobetaine [cytosol] + H+ [cytosol]
   Genes: WP_058640413.1 or WP_058643922.1

43. Cytidine transport in via proton symport (periplasm)
   Cytidine [periplasm] + H+ [periplasm] <-> Cytidine [cytosol] + H+ [cytosol]

44. D-alanine transport in via proton symport (periplasm)
   D-Alanine [periplasm] + H+ [periplasm] -> D-Alanine [cytosol] + H+ [cytosol]

45. D-arabinose transport via proton antiport (periplasm)
   H+ [periplasm] + D Arabinose [cytosol] -> H+ [cytosol] + D Arabinose [periplasm]
   Genes: WP_058640823.1 or WP_058641487.1

46. D-lactate transport via proton symport (periplasm)
   H+ [periplasm] + D-Lactate [periplasm] <-> H+ [cytosol] + D-Lactate [cytosol]
   Genes: WP_058643223.1

47. 1-deoxy-d-xyluose transport
   H+ [periplasm] + 1-deoxy-D-xylulose [periplasm] -> 1-deoxy-D-xylulose [cytosol] + H+ [cytosol]

48. Ethanesulfonate transport via ABC system (periplasm)
   ATP [cytosol] + H2O [cytosol] + Ethanesulfonate [periplasm] -> ADP [cytosol] + Ethanesulfonate [cytosol] + H+ [cytosol] + Phosphate [cytosol]
   Genes: (WP_058641813.1 and WP_058641814.1 and WP_058641815.1) or (WP_058641813.1 and WP_058641815.1 and WP_058643784.1) or (WP_058641813.1 and WP_058641918.1 and WP_058643784.1) or (WP_058642587.1 and WP_058642588.1 and WP_058644077.1) or (WP_058643131.1 and WP_058643133.1 and WP_082702649.1)

49. Ethanol reversible transport via diffusion (periplasm)
   Ethanol [periplasm] <-> Ethanol [cytosol]
   Genes: none (spontaneous)

50. Fatty-acid--CoA ligase (isobutanoate transport via vectoral Co-A coupling)
   ATP [cytosol] + CoA [cytosol] + H+ [periplasm] + Isobutyrate [periplasm] -> AMP [cytosol] + H+ [cytosol] + Diphosphate [cytosol] + Isobutyryl-CoA [cytosol]

51. Iron (II) transport via ABC system (GTP) (periplasm)
   GTP [cytosol] + H2O [cytosol] + Fe2+ [periplasm] -> Fe2+ [cytosol] + GDP [cytosol] + H+ [cytosol] + Phosphate [cytosol]
   Genes: WP_058644488.1

52. Iron (III) transport via ABC system (GTP) (periplasm)
   GTP [cytosol] + H2O [cytosol] + Fe3+ [periplasm] -> Fe3+ [cytosol] + GDP [cytosol] + H+ [cytosol] + Phosphate [cytosol]
   Genes: WP_058644488.1

53. Enterochelin transport2 via ABC system periplasm
   ATP [cytosol] + Enterochelin [cytosol] + H2O [cytosol] -> ADP [cytosol] + H+ [cytosol] + Phosphate [cytosol] + Enterochelin [periplasm]
   Genes: WP_058641660.1

54. Enterochelin transport (secretion)
   Enterochelin [cytosol] + H+ [periplasm] -> H+ [cytosol] + Enterochelin [periplasm]
   Genes: WP_082702383.1

55. Fumarate transport via proton symport (2 H) (periplasm)
   Fumarate [periplasm] + 2 H+ [periplasm] -> Fumarate [cytosol] + 2 H+ [cytosol]
   Genes: WP_058642518.1

56. Sn-glycerol-3-phosphocholine transport via ABC system (periplasm)
   ATP [cytosol] + H2O [cytosol] + Sn-Glycero-3-phosphocholine [periplasm] -> ADP [cytosol] + Sn-Glycero-3-phosphocholine [cytosol] + H+ [cytosol] + Phosphate [cytosol]
   Genes: WP_058642246.1 and WP_058642247.1 and WP_058642248.1 and WP_058642249.1

57. Sn-glycerol-3-phosphoethanolamine transport via ABC system (periplasm)
   ATP [cytosol] + H2O [cytosol] + Sn-Glycero-3-phosphoethanolamine [periplasm] -> ADP [cytosol] + Sn-Glycero-3-phosphoethanolamine [cytosol] + H+ [cytosol] + Phosphate [cytosol]
   Genes: WP_058642246.1 and WP_058642247.1 and WP_058642248.1 and WP_058642249.1

58. Sn-glycerol-3-phosphoglycerol transport via ABC system (periplasm)
   ATP [cytosol] + H2O [cytosol] + Glycerophosphoglycerol [periplasm] -> ADP [cytosol] + Glycerophosphoglycerol [cytosol] + H+ [cytosol] + Phosphate [cytosol]
   Genes: WP_058642246.1 and WP_058642247.1 and WP_058642248.1 and WP_058642249.1

59. Sn-glycerol-3-phosphoethanolamine transport via ABC system (periplasm)
   ATP [cytosol] + H2O [cytosol] + Sn-Glycero-3-phospho-1-inositol [periplasm] -> ADP [cytosol] + Sn-Glycero-3-phospho-1-inositol [cytosol] + H+ [cytosol] + Phosphate [cytosol]
   Genes: WP_058642246.1 and WP_058642247.1 and WP_058642248.1 and WP_058642249.1

60. Sn-glycerol-3-phosphoserine transport via ABC system (periplasm)
   ATP [cytosol] + H2O [cytosol] + Glycerophosphoserine [periplasm] -> ADP [cytosol] + Glycerophosphoserine [cytosol] + H+ [cytosol] + Phosphate [cytosol]
   Genes: WP_058642246.1 and WP_058642247.1 and WP_058642248.1 and WP_058642249.1

61. D-galactose transport via ABC system (periplasm), EC 3.6.3.17
   ATP [cytosol] + H2O [cytosol] + D-Galactose [periplasm] -> ADP [cytosol] + D-Galactose [cytosol] + H+ [cytosol] + Phosphate [cytosol]
   Genes: WP_058642121.1 and WP_058642123.1 and WP_058642147.1 and WP_082702412.1

62. D-galacturonate transport via proton symport, reversible (periplasm)
   D-Galacturonate [periplasm] + H+ [periplasm] <-> D-Galacturonate [cytosol] + H+ [cytosol]

63. D-gluconate transport via proton symport, reversible (periplasm)
   D-Gluconate [periplasm] + H+ [periplasm] <-> D-Gluconate [cytosol] + H+ [cytosol]
   Genes: WP_058640210.1

64. L-glutamine transport via ABC system (periplasm), EC 3.6.3.21
   ATP [cytosol] + H2O [cytosol] + L-Glutamine [periplasm] -> ADP [cytosol] + L-Glutamine [cytosol] + H+ [cytosol] + Phosphate [cytosol]
   Genes: (WP_058643137.1 and WP_058644545.1) or (WP_058641164.1 and WP_058643851.1 and WP_058643852.1) or (WP_058643102.1 and WP_058643851.1 and WP_058643852.1)

65. L-glutamate transport via ABC system (periplasm), EC 3.6.3.21
   ATP [cytosol] + H2O [cytosol] + L-Glutamate [periplasm] -> ADP [cytosol] + L-Glutamate [cytosol] + H+ [cytosol] + Phosphate [cytosol]
   Genes: WP_058642493.1 and WP_058642494.1 and WP_058642495.1 and WP_058642496.1

66. Sn-Glycerol 2-phosphate transport via ABC system (periplasm)
   ATP [cytosol] + H2O [cytosol] + Glycerol 2-phosphate [periplasm] -> ADP [cytosol] + Glycerol 2-phosphate [cytosol] + H+ [cytosol] + Phosphate [cytosol]
   Genes: WP_058642246.1 and WP_058642247.1 and WP_058642248.1 and WP_058642249.1

67. Sn-Glycerol 3-phosphate transport via ABC system (periplasm), EC 3.6.3.20
   ATP [cytosol] + H2O [cytosol] + Glycerol 3-phosphate [periplasm] -> ADP [cytosol] + Glycerol 3-phosphate [cytosol] + H+ [cytosol] + Phosphate [cytosol]
   Genes: WP_058642246.1 and WP_058642247.1 and WP_058642248.1 and WP_058642249.1

68. Glycolate transport via proton symport, reversible (periplasm)
   Glycolate [periplasm] + H+ [periplasm] <-> Glycolate [cytosol] + H+ [cytosol]
   Genes: WP_058643223.1

69. Glycerol transport via channel (periplasm)
   Glycerol [cytosol] <-> Glycerol [periplasm]
   Genes: none (spontaneous)

70. Reduced glutathione via ABC system (periplasm)
   ATP [cytosol] + H2O [cytosol] + Reduced glutathione [periplasm] -> ADP [cytosol] + Reduced glutathione [cytosol] + H+ [cytosol] + Phosphate [cytosol]
   Genes: WP_058642632.1 and WP_058642633.1 and WP_058642634.1 and WP_058642635.1

71. H2O transport via diffusion (periplasm)
   H2O [periplasm] <-> H2O [cytosol]
   Genes: WP_058644542.1 (can also be spontaneous)

72. Hexanoate transport via proton symport, reversible (periplasm)
   H+ [periplasm] + Hexanoate (n-C6:0) [periplasm] <-> H+ [cytosol] + Hexanoate (n-C6:0) [cytosol]

73. L-histidine transport via ABC system (periplasm), EC 3.6.3.21
   ATP [cytosol] + H2O [cytosol] + L-Histidine [periplasm] -> ADP [cytosol] + H+ [cytosol] + L-Histidine [cytosol] + Phosphate [cytosol]
   Genes: WP_058643137.1 and WP_058644545.1

74. L-isoleucine transport via ABC system (periplasm)
   ATP [cytosol] + H2O [cytosol] + L-Isoleucine [periplasm] -> ADP [cytosol] + H+ [cytosol] + L-Isoleucine [cytosol] + Phosphate [cytosol]
   Genes: (WP_058640190.1 and WP_058640191.1 and WP_058640193.1 and WP_058642142.1 and WP_058642196.1) or (WP_058641028.1 and WP_058642194.1 and WP_058642195.1 and WP_058642196.1 and WP_058643201.1) or (WP_058642194.1 and WP_058642195.1 and WP_058642196.1 and WP_058642197.1 and WP_058643656.1) or (WP_058642194.1 and WP_058642195.1 and WP_058642196.1 and WP_058643201.1 and WP_058643656.1) or (WP_058642194.1 and WP_058642195.1 and WP_058643201.1 and WP_058643656.1 and WP_058644242.1)

75. Isethionate transport via ABC system (periplasm)
   ATP [cytosol] + H2O [cytosol] + Isethionic acid [periplasm] -> ADP [cytosol] + H+ [cytosol] + Isethionic acid [cytosol] + Phosphate [cytosol]
   Genes: (WP_058640174.1 and WP_058642587.1 and WP_058644077.1) or (WP_058641813.1 and WP_058641814.1 and WP_058641815.1) or (WP_058641813.1 and WP_058641815.1 and WP_058643784.1) or (WP_058641813.1 and WP_058641918.1 and WP_058643784.1) or (WP_058642587.1 and WP_058642588.1 and WP_058644077.1) or (WP_058643131.1 and WP_058643133.1 and WP_082702649.1)

76. KDO(2)-lipid IV A transport via ABC system (periplasm)
   ATP [cytosol] + H2O [cytosol] + KDO(2)-lipid IV(A) [cytosol] -> ADP [cytosol] + H+ [cytosol] + Phosphate [cytosol] + KDO(2)-lipid IV(A) [periplasm]
   Genes: WP_058640767.1 or WP_058644155.1

77. Lactose transport via proton aniport (periplasm)
   Lactose [cytosol] + H+ [periplasm] -> H+ [cytosol] + Lactose [periplasm]
   Genes: WP_058641487.1 or WP_058642983.1

78. L-leucine transport via ABC system (periplasm)
   ATP [cytosol] + H2O [cytosol] + L-Leucine [periplasm] -> ADP [cytosol] + H+ [cytosol] + L-Leucine [cytosol] + Phosphate [cytosol]
   Genes: (WP_058642194.1 and WP_058642195.1 and WP_058642196.1 and WP_058643201.1) or (WP_058640190.1 and WP_058640191.1 and WP_058640193.1 and WP_058642142.1 and WP_058642196.1) or (WP_058641028.1 and WP_058642194.1 and WP_058642195.1 and WP_058642196.1 and WP_058643201.1) or (WP_058642194.1 and WP_058642195.1 and WP_058642196.1 and WP_058642197.1 and WP_058643656.1) or (WP_058642194.1 and WP_058642195.1 and WP_058642196.1 and WP_058643201.1 and WP_058643656.1) or (WP_058642194.1 and WP_058642195.1 and WP_058643201.1 and WP_058643656.1 and WP_058644242.1)

79. L-lactate reversible transport via proton symport (periplasm)
   H+ [periplasm] + L-Lactate [periplasm] <-> H+ [cytosol] + L-Lactate [cytosol]
   Genes: WP_058643223.1

80. D-Malate transport via proton symport (2 H) (periplasm)
   2 H+ [periplasm] + D-Malate [periplasm] -> 2 H+ [cytosol] + D-Malate [cytosol]
   Genes: WP_058642518.1

81. Malate transport via proton symport (2 H) (periplasm)
   2 H+ [periplasm] + L-Malate [periplasm] -> 2 H+ [cytosol] + L-Malate [cytosol]
   Genes: WP_058642518.1

82. Methanol reversible transport via diffusion (periplasm)
   Methanol [periplasm] <-> Methanol [cytosol]
   Genes: none (spontaneous)

Subsystem: Transport, Inner Membrane